Pathway: Purine metabolism - Deferribacter desulfuricans
KEGG pathway ddf00230
Organism: Deferribacter desulfuricans (Prokaryotes > Bacteria > Deferribacterota > Deferribacter)
The steps and any description are KEGG's general ones. This genome's genes are matched to them by orthology.
Class: Metabolism > Nucleotide metabolism

## Guanine ribonucleotide biosynthesis, IMP => GDP,GTP (module M00050, complete in this genome)
1) IMP => Xanthosine 5'-phosphate. IMP + NAD+ + H2O <=> Xanthosine 5'-phosphate + NADH + H+ (R01130, EC 1.1.1.205). Catalysed by IMP dehydrogenase: guaB (DEFDS_0469).
2) Xanthosine 5'-phosphate => GMP. ATP + Xanthosine 5'-phosphate + Ammonia <=> AMP + Diphosphate + GMP (R01230, EC 6.3.5.2). Catalysed by GMP synthase (glutamine-hydrolysing): guaA (DEFDS_0470). Alternatively: ATP + Xanthosine 5'-phosphate + L-Glutamine + H2O <=> AMP + Diphosphate + GMP + L-Glutamate (R01231, EC 6.3.5.2). Catalysed by GMP synthase (glutamine-hydrolysing): guaA.
3) GMP <=> GDP. ATP + GMP <=> ADP + GDP (R00332, EC 2.7.4.8). Catalysed by guanylate kinase: gmk (DEFDS_1428).
4) GDP <=> GTP. ATP + GDP <=> ADP + GTP (R00330, EC 2.7.4.6). Catalysed by nucleoside-diphosphate kinase: ndk (DEFDS_0089).

## Adenine ribonucleotide biosynthesis, IMP => ADP,ATP (module M00049, complete in this genome)
1) IMP => N6-(1,2-Dicarboxyethyl)-AMP. GTP + IMP + L-Aspartate <=> GDP + Orthophosphate + N6-(1,2-Dicarboxyethyl)-AMP (R01135, EC 6.3.4.4). Catalysed by adenylosuccinate synthase: purA (DEFDS_2122).
2) N6-(1,2-Dicarboxyethyl)-AMP => AMP. N6-(1,2-Dicarboxyethyl)-AMP <=> Fumarate + AMP (R01083, EC 4.3.2.2). Catalysed by adenylosuccinate lyase: purB (DEFDS_1224).
3) AMP <=> ADP. ATP + AMP <=> 2 ADP (R00127, EC 2.7.4.3). Catalysed by adenylate kinase: DEFDS_1752.
4) ADP <=> ATP. ATP + NDP <=> ADP + Nucleoside triphosphate (R00331, EC 2.7.4.6). Catalysed by nucleoside-diphosphate kinase: ndk.

## De novo purine biosynthesis, PRPP + glutamine => IMP (module M00048, partly present)
1) 5-Phospho-alpha-D-ribose 1-diphosphate + L-Glutamine => 5-Phosphoribosylamine. 5-Phosphoribosylamine + Diphosphate + L-Glutamate <=> L-Glutamine + 5-Phospho-alpha-D-ribose 1-diphosphate + H2O (R01072, EC 2.4.2.14). Catalysed by amidophosphoribosyltransferase: purF (DEFDS_1603).
2) 5-Phosphoribosylamine => 5'-Phosphoribosylglycinamide. ATP + 5-Phosphoribosylamine + Glycine <=> ADP + Orthophosphate + 5'-Phosphoribosylglycinamide (R04144, EC 6.3.4.13). Catalysed by phosphoribosylamine---glycine ligase: purD (DEFDS_1188).
3) 5'-Phosphoribosylglycinamide => 5'-Phosphoribosyl-N-formylglycinamide. 10-Formyltetrahydrofolate + 5'-Phosphoribosylglycinamide <=> Tetrahydrofolate + 5'-Phosphoribosyl-N-formylglycinamide (R04325, EC 2.1.2.2). Catalysed by phosphoribosylglycinamide formyltransferase 1: purN (DEFDS_0168).
4) 5'-Phosphoribosyl-N-formylglycinamide => 2-(Formamido)-N1-(5'-phosphoribosyl)acetamidine. ATP + 5'-Phosphoribosyl-N-formylglycinamide + L-Glutamine + H2O <=> ADP + Orthophosphate + 2-(Formamido)-N1-(5'-phosphoribosyl)acetamidine + L-Glutamate (R04463, EC 6.3.5.3). Catalysed by phosphoribosylformylglycinamidine synthase subunit PurS: purS (DEFDS_1606); phosphoribosylformylglycinamidine synthase subunit PurQ / glutaminase: purQ (DEFDS_1605); phosphoribosylformylglycinamidine synthase subunit PurL: purL (DEFDS_1604).
5) 2-(Formamido)-N1-(5'-phosphoribosyl)acetamidine => Aminoimidazole ribotide. ATP + 2-(Formamido)-N1-(5'-phosphoribosyl)acetamidine <=> ADP + Orthophosphate + Aminoimidazole ribotide (R04208, EC 6.3.3.1). Catalysed by phosphoribosylformylglycinamidine cyclo-ligase: purM (DEFDS_0167).
6) Aminoimidazole ribotide => 5-Carboxyamino-1-(5-phospho-D-ribosyl)imidazole. Reaction R07404. No gene is listed for this step.
7) 5-Carboxyamino-1-(5-phospho-D-ribosyl)imidazole <=> 1-(5-Phospho-D-ribosyl)-5-amino-4-imidazolecarboxylate (R07405, EC 5.4.99.18). Catalysed by 5-(carboxyamino)imidazole ribonucleotide mutase: purE (DEFDS_1189).
8) 1-(5-Phospho-D-ribosyl)-5-amino-4-imidazolecarboxylate <=> 1-(5'-Phosphoribosyl)-5-amino-4-(N-succinocarboxamide)-imidazole. ATP + 1-(5-Phospho-D-ribosyl)-5-amino-4-imidazolecarboxylate + L-Aspartate <=> ADP + Orthophosphate + 1-(5'-Phosphoribosyl)-5-amino-4-(N-succinocarboxamide)-imidazole (R04591, EC 6.3.2.6). Catalysed by phosphoribosylaminoimidazole-succinocarboxamide synthase: purC (DEFDS_1861).
9) 1-(5'-Phosphoribosyl)-5-amino-4-(N-succinocarboxamide)-imidazole <=> 1-(5'-Phosphoribosyl)-5-amino-4-imidazolecarboxamide. 1-(5'-Phosphoribosyl)-5-amino-4-(N-succinocarboxamide)-imidazole <=> Fumarate + 1-(5'-Phosphoribosyl)-5-amino-4-imidazolecarboxamide (R04559, EC 4.3.2.2). Catalysed by adenylosuccinate lyase: purB.
10) 1-(5'-Phosphoribosyl)-5-amino-4-imidazolecarboxamide => 1-(5'-Phosphoribosyl)-5-formamido-4-imidazolecarboxamide. 10-Formyltetrahydrofolate + 1-(5'-Phosphoribosyl)-5-amino-4-imidazolecarboxamide <=> Tetrahydrofolate + 1-(5'-Phosphoribosyl)-5-formamido-4-imidazolecarboxamide (R04560, EC 2.1.2.3). Catalysed by phosphoribosylaminoimidazolecarboxamide formyltransferase / IMP cyclohydrolase: purH (DEFDS_1187).
11) 1-(5'-Phosphoribosyl)-5-formamido-4-imidazolecarboxamide <=> IMP. IMP + H2O <=> 1-(5'-Phosphoribosyl)-5-formamido-4-imidazolecarboxamide (R01127, EC 3.5.4.10). Catalysed by phosphoribosylaminoimidazolecarboxamide formyltransferase / IMP cyclohydrolase: purH.

## Deoxyribonucleotide biosynthesis, ADP/GDP/CDP/UDP => dATP/dGTP/dCTP/dUTP (module M00053, partly present)
1) ADP => dADP. dADP + Thioredoxin disulfide + H2O <=> Thioredoxin + ADP (R02017, EC 1.17.4.1). Catalysed by ribonucleoside-diphosphate reductase alpha chain: nrdA (DEFDS_1169), DEFDS_P214.
2) dADP <=> dATP. ATP + dADP <=> ADP + dATP (R01137, EC 2.7.4.6). Catalysed by nucleoside-diphosphate kinase: ndk.
3) New starting compound: GDP => dGDP. dGDP + Thioredoxin disulfide + H2O <=> GDP + Thioredoxin (R02019, EC 1.17.4.1). Catalysed by ribonucleoside-diphosphate reductase alpha chain: nrdA, DEFDS_P214.
4) dGDP <=> dGTP. ATP + dGDP <=> ADP + dGTP (R01857, EC 2.7.4.6). Catalysed by nucleoside-diphosphate kinase: ndk.
5) New starting compound: CDP => dCDP. dCDP + Thioredoxin disulfide + H2O <=> Thioredoxin + CDP (R02024, EC 1.17.4.1). Catalysed by ribonucleoside-diphosphate reductase alpha chain: nrdA, DEFDS_P214.
6) dCDP => dCTP. ATP + dCDP <=> ADP + dCTP (R02326, EC 2.7.4.6). Catalysed by nucleoside-diphosphate kinase: ndk.
7) New starting compound: UDP => dUDP. dUDP + Thioredoxin disulfide + H2O <=> Thioredoxin + UDP (R02018, EC 1.17.4.1). Catalysed by ribonucleoside-diphosphate reductase alpha chain: nrdA, DEFDS_P214.
8) dUDP => dUTP. ATP + dUDP <=> ADP + dUTP (R02331, EC 2.7.4.6). Catalysed by nucleoside-diphosphate kinase: ndk.

## Adenine ribonucleotide degradation, AMP => Urate (module M00958, partly present)
1) AMP => IMP. Reaction R00181. No gene is listed for this step.
2) IMP => Inosine. IMP + H2O <=> Inosine + Orthophosphate (R01126, EC 3.1.3.5). Catalysed by 5'/3'-nucleotidase: DEFDS_1267.
3) From the substrate of step 1: AMP => Adenosine. AMP + H2O <=> Adenosine + Orthophosphate (R00183, EC 3.1.3.5). Catalysed by 5'/3'-nucleotidase: DEFDS_1267.
4) Adenosine => Inosine. Adenosine + H2O <=> Inosine + Ammonia (R01560, EC 3.5.4.4). Catalysed by purine-nucleoside/S-methyl-5'-thioadenosine phosphorylase / adenosine deaminase: DEFDS_0996.
5) Inosine <=> Hypoxanthine. Inosine + Orthophosphate <=> Hypoxanthine + alpha-D-Ribose 1-phosphate (R01863, EC 2.4.2.1). Catalysed by purine-nucleoside/S-methyl-5'-thioadenosine phosphorylase / adenosine deaminase: DEFDS_0996.
6) Hypoxanthine => Xanthine. Reaction R01768 or R01769. No gene is listed for this step.
7) Xanthine => Urate. Reaction R02103 or R02107. No gene is listed for this step.

## Guanine ribonucleotide degradation, GMP => Urate (module M00959, partly present)
1) GMP => Guanosine. GMP + H2O <=> Guanosine + Orthophosphate (R01227, EC 3.1.3.5). Catalysed by 5'/3'-nucleotidase: DEFDS_1267.
2) Guanosine <=> Guanine. Guanosine + Orthophosphate <=> Guanine + alpha-D-Ribose 1-phosphate (R02147, EC 2.4.2.1). Catalysed by purine-nucleoside/S-methyl-5'-thioadenosine phosphorylase / adenosine deaminase: DEFDS_0996.
3) Guanine => Xanthine. Reaction R01676. No gene is listed for this step.
4) Xanthine => Urate. Reaction R02103 or R02107. No gene is listed for this step.

## Further reactions
- D-Ribose 5-phosphate => 5-Phospho-alpha-D-ribose 1-diphosphate. ATP + D-Ribose 5-phosphate <=> AMP + 5-Phospho-alpha-D-ribose 1-diphosphate (R01049, EC 2.7.6.1). Catalysed by ribose-phosphate pyrophosphokinase: prsA (DEFDS_0461).
- Hypoxanthine => IMP. IMP + Diphosphate <=> Hypoxanthine + 5-Phospho-alpha-D-ribose 1-diphosphate (R01132, EC 2.4.2.8). Catalysed by hypoxanthine phosphoribosyltransferase: DEFDS_1028.
- dAMP <=> dADP. ATP + dAMP <=> ADP + dADP (R01547, EC 2.7.4.3). Catalysed by adenylate kinase: DEFDS_1752.
- dAMP <=> Deoxyadenosine. dAMP + H2O <=> Deoxyadenosine + Orthophosphate (R02088, EC 3.1.3.5). Catalysed by 5'/3'-nucleotidase: DEFDS_1267.
- Adenosine <=> Adenine. Adenosine + Orthophosphate <=> Adenine + alpha-D-Ribose 1-phosphate (R01561, EC 2.4.2.1). Catalysed by purine-nucleoside/S-methyl-5'-thioadenosine phosphorylase / adenosine deaminase: DEFDS_0996.
- Xanthine => Xanthosine 5'-phosphate. Xanthosine 5'-phosphate + Diphosphate <=> Xanthine + 5-Phospho-alpha-D-ribose 1-diphosphate (R02142, EC 2.4.2.22, 2.4.2.8). Catalysed by hypoxanthine phosphoribosyltransferase: DEFDS_1028; xanthine phosphoribosyltransferase: DEFDS_0980.
- Xanthosine 5'-phosphate => Xanthosine. Xanthosine 5'-phosphate + H2O <=> Xanthosine + Orthophosphate (R02719, EC 3.1.3.5). Catalysed by 5'/3'-nucleotidase: DEFDS_1267.
- ADP => P1,P4-Bis(5'-adenosyl)tetraphosphate. ADP + ATP <=> Orthophosphate + P1,P4-Bis(5'-adenosyl)tetraphosphate (R00126, EC 2.7.7.53). Catalysed by ATP adenylyltransferase: DEFDS_0189.
- ATP => AMP. ATP + H2O <=> AMP + Diphosphate (R00087, EC 3.6.1.9). Catalysed by nucleoside triphosphate diphosphatase: DEFDS_1789.
- ATP => 3',5'-Cyclic AMP. ATP <=> 3',5'-Cyclic AMP + Diphosphate (R00089, EC 4.6.1.1). Catalysed by adenylate cyclase: DEFDS_1335.
- Guanine => GMP. GMP + Diphosphate <=> Guanine + 5-Phospho-alpha-D-ribose 1-diphosphate (R01229, EC 2.4.2.22, 2.4.2.8). Catalysed by hypoxanthine phosphoribosyltransferase: DEFDS_1028; xanthine phosphoribosyltransferase: DEFDS_0980.
- dGTP => dGMP. dGTP + H2O <=> dGMP + Diphosphate (R01855, EC 3.6.1.-). Catalysed by XTP/dITP diphosphohydrolase: DEFDS_0447.
- dGMP <=> Deoxyguanosine. dGMP + H2O <=> Deoxyguanosine + Orthophosphate (R01968, EC 3.1.3.5). Catalysed by 5'/3'-nucleotidase: DEFDS_1267.
- dGMP <=> dGDP. ATP + dGMP <=> ADP + dGDP (R02090, EC 2.7.4.8). Catalysed by guanylate kinase: gmk.
- N6-Succino-2-amino-2'-deoxyadenylate => dZMP. N6-Succino-2-amino-2'-deoxyadenylate <=> dZMP + Fumarate (R12851, EC 4.3.2.2). Catalysed by adenylosuccinate lyase: purB.
- dZMP => dZDP. dZMP + ATP <=> dZDP + ADP (R12852, EC 2.7.4.8). Catalysed by guanylate kinase: gmk.
- dZDP => dZTP. dZDP + ATP <=> dZTP + ADP (R12853, EC 2.7.4.6). Catalysed by nucleoside-diphosphate kinase: ndk.
- dGTP => Deoxyguanosine. dGTP + H2O <=> Deoxyguanosine + Triphosphate (R01856, EC 3.1.5.1). Catalysed by dGTPase: dgt (DEFDS_0159).
- GTP => GMP. GTP + H2O <=> GMP + Diphosphate (R00426, EC 3.6.1.9). Catalysed by nucleoside triphosphate diphosphatase: DEFDS_1789.
- GTP => Guanosine 3'-diphosphate 5'-triphosphate. ATP + GTP <=> AMP + Guanosine 3'-diphosphate 5'-triphosphate (R00429, EC 2.7.6.5). Catalysed by GTP diphosphokinase / guanosine-3',5'-bis(diphosphate) 3'-diphosphatase: DEFDS_0048.
- Guanosine 3'-diphosphate 5'-triphosphate <=> Guanosine 3',5'-bis(diphosphate). Guanosine 3'-diphosphate 5'-triphosphate + H2O <=> Guanosine 3',5'-bis(diphosphate) + Orthophosphate (R03409, EC 3.6.1.11, 3.6.1.40). Catalysed by exopolyphosphatase / guanosine-5'-triphosphate,3'-diphosphate pyrophosphatase: DEFDS_1930.
- Guanosine 3',5'-bis(diphosphate) <=> GDP. Guanosine 3',5'-bis(diphosphate) + H2O <=> GDP + Diphosphate (R00336, EC 3.1.7.2). Catalysed by GTP diphosphokinase / guanosine-3',5'-bis(diphosphate) 3'-diphosphatase: DEFDS_0048.
- GTP => 3',5'-Cyclic GMP. GTP <=> 3',5'-Cyclic GMP + Diphosphate (R00434, EC 4.6.1.1). Catalysed by adenylate cyclase: DEFDS_1335.
- IDP <=> ITP. ATP + IDP <=> ADP + ITP (R00722, EC 2.7.4.6). Catalysed by nucleoside-diphosphate kinase: ndk.
- ITP => IMP. ITP + H2O <=> IMP + Diphosphate (R00720, EC 3.6.1.66). Catalysed by XTP/dITP diphosphohydrolase: DEFDS_0447; nucleoside triphosphate diphosphatase: DEFDS_1789.
- ADP-ribose => D-Ribose 5-phosphate. ADP-ribose + H2O <=> AMP + D-Ribose 5-phosphate (R01054, EC 3.6.1.13, 3.6.1.-). Catalysed by ADP-ribose diphosphatase: DEFDS_2172.
- alpha-D-Ribose 1-phosphate <=> D-Ribose 5-phosphate (R01057, EC 5.4.2.2). Catalysed by phosphomannomutase / phosphoglucomutase: DEFDS_0735.
- XTP => Xanthosine 5'-phosphate. XTP + H2O <=> Xanthosine 5'-phosphate + Diphosphate (R02720, EC 3.6.1.66). Catalysed by XTP/dITP diphosphohydrolase: DEFDS_0447.
- dIDP <=> dITP. ATP + dIDP <=> ADP + dITP (R03530, EC 2.7.4.6). Catalysed by nucleoside-diphosphate kinase: ndk.
- dITP => 2'-Deoxyinosine 5'-phosphate. dITP + H2O <=> 2'-Deoxyinosine 5'-phosphate + Diphosphate (R03531, EC 3.6.1.66). Catalysed by XTP/dITP diphosphohydrolase: DEFDS_0447.
- 2',3'-Cyclic AMP => 3'-AMP. 2',3'-Cyclic AMP + H2O <=> 3'-AMP (R03537, EC 3.1.4.16). Catalysed by 2',3'-cyclic-nucleotide 2'-phosphodiesterase: DEFDS_0482.
- 3'-AMP => Adenosine. 3'-AMP + H2O <=> Adenosine + Orthophosphate (R01562, EC 3.1.3.6). Catalysed by 5'/3'-nucleotidase: DEFDS_1267.
- 2',3'-Cyclic GMP => Guanosine 3'-phosphate. 2',3'-Cyclic GMP + H2O <=> Guanosine 3'-phosphate (R05135, EC 3.1.4.16). Catalysed by 2',3'-cyclic-nucleotide 2'-phosphodiesterase: DEFDS_0482.
- Guanosine 3'-phosphate => Guanosine. Guanosine 3'-phosphate + H2O <=> Guanosine + Orthophosphate (R02148, EC 3.1.3.6). Catalysed by 5'/3'-nucleotidase: DEFDS_1267.
- Adenylyl sulfate => P1,P4-Bis(5'-adenosyl)tetraphosphate. Adenylyl sulfate + ATP <=> Sulfate + P1,P4-Bis(5'-adenosyl)tetraphosphate (R01618, EC 2.7.7.53). Catalysed by ATP adenylyltransferase: DEFDS_0189.

## Modules complete in this genome
- Adenine ribonucleotide biosynthesis, IMP => ADP,ATP (M00049)
- Guanine ribonucleotide biosynthesis, IMP => GDP,GTP (M00050)
- PRPP biosynthesis, ribose-5P => PRPP (M00005)
